Hypericibacter-adhaerens (paromita98/RECONSTRUCTION-OF-GENOME-SCALE-METABOLIC-MODEL): oleate biosynthesis II (animals and fungi)
Organism: Hypericibacter adhaerens
15 reactions and 1 gene.

1. Palmitoyl-CoA hydrolase (rxn00943_c0), EC 3.1.2.2
   H2O + Palmitoyl-CoA -> H+ + CoA + Palmitate  (cytosol)

2. MGDG specific palmitate delta-7 desaturase  [SP:A8J015_CHLRE] (rxn06134_c0), EC 1.14.19.1
   2 H+ + O2 + strcoa + 2 Ferrocytochrome b5 -> 2 H2O + Oleoyl-CoA + 2 Ferricytochrome b5  (cytosol)
   Genes: NZ_CP042582_1_5040370_5039381

3. Oleoyl-CoA hydrolase (rxn11711_c0), EC 3.1.2.2
   H2O + Oleoyl-CoA -> H+ + CoA + Oleate  (cytosol)

4. decanoyl-CoA hydrolase (rxn08439_c0), EC 3.1.2.2
   H2O + Decanoyl-CoA -> H+ + CoA + Decanoate  (cytosol)

5. lauroyl-CoA hydrolase (rxn08440_c0), EC 3.1.2.2
   H2O + Lauroyl-CoA -> H+ + CoA + ddca  (cytosol)

6. myristoyl-CoA hydrolase (rxn08441_c0), EC 3.1.2.2
   H2O + Myristoyl-CoA -> H+ + CoA + Myristic acid  (cytosol)

7. Stearoyl-CoA hydrolase (rxn08444_c0), EC 3.1.2.2
   H2O + strcoa -> H+ + CoA + ocdca  (cytosol)

8. Icosanoyl-CoA hydrolase (rxn11710_c0), EC 3.1.2.2
   H2O + Icosanoyl-CoA -> 2 H+ + CoA + Arachidic acid  (cytosol)

9. Linoleoyl-CoA hydrolase (rxn11712_c0), EC 3.1.2.2
   H2O + Linoleoyl-CoA -> 2 H+ + CoA + Linoleate  (cytosol)

10. rxn11713 (rxn11713_c0), EC 3.1.2.2
   H2O + alpha-Linolenoyl-CoA -> 2 H+ + CoA + Linolenate  (cytosol)

11. rxn11714 (rxn11714_c0), EC 3.1.2.2
   H2O + (5Z,8Z,11Z,14Z,17Z)-Icosapentaenoyl-CoA -> 2 H+ + CoA + Eicosapentaenoic acid  (cytosol)

12. rxn11715 (rxn11715_c0), EC 3.1.2.2
   H2O + (4Z,7Z,10Z,13Z,16Z,19Z)-Docosahexaenoyl-CoA -> 2 H+ + CoA + Docosahexaenoic acid  (cytosol)

13. rxn11716 (rxn11716_c0), EC 3.1.2.2
   H2O + gamma-Linolenoyl-CoA -> 2 H+ + CoA + Gamolenic acid  (cytosol)

14. rxn11717 (rxn11717_c0), EC 3.1.2.2
   H2O + 8,11,14-Icosatrienoyl-CoA -> 2 H+ + CoA + 8,11,14-Icosatrienoate  (cytosol)

15. rxn11718 (rxn11718_c0), EC 3.1.2.2
   H2O + Arachidonyl-CoA -> 2 H+ + CoA + Arachidonate  (cytosol)